# LOC104803391 targets

Organism: Tarenaya hassleriana
Source: PlantRegMap
Method: promoter motif matches that lie in conserved elements or pass the FunTFBS conservation filter

Targets with a functional binding site (FunTFBS) (62):
LOC104826247, LOC104820174, LOC104800055, LOC104814888, LOC104818853, LOC104812631, LOC104802629, LOC104810751, LOC104817275, LOC104823722, LOC104816437, LOC104814779, LOC104816886, LOC104804256, LOC104802507, LOC104813929, LOC104803899, LOC104813667, TRNAG-GCC, LOC104813419, LOC104802704, LOC104805233, LOC104810753, LOC104819407, LOC104819507,
LOC104805312, LOC104805958, LOC104813086, LOC104812349, LOC104824085, LOC104802508, LOC104804112, LOC104816410, LOC104817272, LOC104827328, LOC104812109, LOC104814809, LOC104800813, LOC104820667, LOC104811620, LOC104824793, LOC104820826, LOC104805892, LOC104822757, LOC104810695, LOC104800203, LOC104803121, LOC104809307, LOC104806387, LOC104804797,
LOC104824463, LOC104803326, LOC104821910, LOC104813011, LOC104827199, LOC104814963, LOC104816182, LOC104811421, LOC104823241, LOC104812905, LOC104799342, LOC104811601

Targets with a motif in a conserved element (406):
LOC104805444, LOC104814977, LOC104814269, LOC104816203, LOC104816314, LOC104807843, LOC104822523, LOC104802013, LOC104799336, LOC104802167, LOC104814157, LOC104827492, LOC104804176, LOC104819098, LOC104801935, LOC104827721, LOC104820305, LOC104822086, LOC104804115, LOC104813861, LOC104802600, LOC104816581, LOC104812075, LOC104825579, LOC104819599,
LOC104802166, LOC104824900, LOC104824453, LOC104810771, LOC104814737, LOC104826984, LOC104803734, LOC104809834, LOC104821086, TRNAY-GUA, LOC104807769, LOC104812717, LOC104818298, LOC104816331, LOC104813639, LOC104826717, LOC104799402, LOC104814911, LOC104827510, TRNAV-CAC, LOC104811030, LOC104825389, LOC104812855, LOC104799546, LOC104811880,
LOC104823723, LOC104802394, LOC104817622, LOC104805507, LOC104805815, LOC104802775, LOC104821670, LOC104826629, LOC104827545, LOC104815983, LOC104802910, LOC104820945, LOC104816830, LOC104820376, LOC104820785, LOC104807886, LOC104819343, LOC104819208, LOC104807061, LOC104801793, LOC104824439, LOC104813209, LOC104818622, LOC104820944, LOC104815487,
LOC104809074, LOC104807771, LOC104826061, LOC104824126, LOC104803090, LOC104818679, LOC104814304, LOC104803557, LOC104818224, LOC104807064, LOC104800258, LOC104803249, LOC104806550, LOC104815359, LOC104800595, LOC104816326, LOC104801149, LOC104803929, LOC104803208, LOC104823210, LOC104823456, LOC104807547, LOC104822374, LOC104802258, LOC104821708,
LOC104827730, LOC104800177, LOC104806681, LOC104820097, LOC104814832, LOC104807060, LOC104805390, LOC104814987, LOC104802605, LOC104820274, LOC104821989, LOC104803671, LOC104818970, LOC104826888, LOC104820267, LOC104798463, LOC104811220, LOC104821493, LOC104800875, LOC104819822, LOC104818756, LOC104809540, LOC104819972, LOC104826990, LOC104817606,
LOC104816574, LOC104815470, LOC104809231, LOC104800757, LOC104817268, TRNAK-UUU, LOC104819296, LOC104800009, LOC104817730, LOC104803214, LOC104816082, LOC104808109, LOC104800727, TRNAC-GCA, LOC104817253, LOC104813511, LOC104825943, LOC104823686, TRNAF-GAA, LOC104821932, LOC104820299, LOC104823993, LOC104799935, LOC104822330, LOC104825001,
LOC104827338, LOC104821033, LOC104823655, LOC104803252, LOC104822246, LOC104816293, LOC104811706, LOC104800119, LOC104801398, LOC104802858, LOC104820531, LOC104814978, LOC104800580, LOC104805994, LOC104824322, LOC104827228, LOC104801178, LOC104821230, LOC104802359, LOC104812081, LOC104807553, LOC104800259, LOC104801170, LOC104827524, LOC104805680,
LOC104812834, LOC104822450, LOC104821740, LOC104817281, LOC104824256, LOC104801095, LOC104823324, LOC104805624, LOC104800700, LOC104805648, LOC104812353, LOC104809736, LOC104801112, LOC104801433, LOC104810889, LOC104804992, LOC104818752, LOC104823150, LOC104818517, LOC104815393, LOC104814103, LOC104818594, LOC104821071, LOC104822994, LOC104820375,
LOC104810705, LOC104810007, LOC104805513, LOC104803101, LOC104823683, LOC104812255, LOC104826466, LOC104804339, LOC104809618, LOC104808897, LOC104805291, LOC104821063, LOC104824303, LOC104812090, LOC104826213, LOC104805483, LOC104801011, LOC104827254, LOC104816575, LOC104813834, LOC104823155, LOC104802538, LOC104807703, LOC104799199, LOC104799547,
LOC104812096, LOC104799345, LOC104818162, LOC104806705, LOC104826334, LOC104802630, LOC104808965, LOC104815133, LOC104821950, LOC104809733, LOC104809088, LOC104808848, LOC104802251, LOC104799393, LOC104800240, LOC104823168, LOC104821954, LOC104800742, LOC104826402, LOC104825007, LOC104824825, LOC104817270, LOC104806921, LOC104804646, LOC104816324,
LOC104811578, LOC104820560, LOC104822879, LOC104818369, LOC104800652, LOC104816313, LOC104800262, LOC104814011, LOC104817282, LOC104804251, LOC104802421, LOC104822387, LOC104819007, LOC104806835, LOC104803575, LOC104823486, LOC104825867, LOC104819762, LOC104819200, LOC104808873, LOC104816622, LOC104812956, LOC104809023, LOC104808227, LOC104798583,
LOC104822288, LOC104806920, LOC104822656, LOC104802973, LOC104810527, LOC104811741, LOC104819867, LOC104820649, LOC104820027, LOC104811169, LOC104822809, LOC104802618, LOC104802109, LOC104815629, LOC104821815, LOC104820123, LOC104810109, LOC104821545, LOC104821955, LOC104802471, LOC104815103, LOC104801992, LOC104810375, LOC104804270, LOC104805172,
LOC104804869, LOC104811705, TRNAD-GUC, LOC104806499, LOC104819179, LOC104815031, LOC104804230, LOC104807564, LOC104820298, LOC104807483, LOC104802195, LOC104802110, LOC104820897, LOC104813857, LOC104813422, LOC104799153, LOC104815812, LOC104815851, LOC104810326, LOC104810068, LOC104822460, LOC104813629, LOC104811427, LOC104816948, LOC104814933,
LOC104827069, LOC104824570, LOC104822426, LOC104814077, LOC104800218, LOC104818593, LOC104802919, LOC104821250, LOC104807486, LOC104812329, LOC104812588, LOC104808612, LOC104802426, TRNAE-UUC, LOC104799907, LOC104798461, LOC104826769, LOC104811982, LOC104815227, LOC104820994, LOC104827498, LOC104800876, LOC104798966, LOC104815119, LOC104826168,
LOC104799267, LOC104803984, LOC104820275, LOC104802930, LOC104817716, LOC104821059, LOC104818370, LOC104808070, LOC104808344, LOC104814187, LOC104827092, LOC104827414, LOC104810716, LOC104819441, LOC104810710, LOC104805983, LOC104818277, LOC104823756, LOC104807917, LOC104827016, LOC104810717, LOC104826280, LOC104826493, LOC104827018, LOC104811394,
LOC104801809, LOC104808103, LOC104804014, LOC104813887, LOC104808952, LOC104819019, LOC104825546, LOC104823215, LOC104805155, LOC104827056, LOC104803835, LOC104814343, LOC104806868, LOC104812327, LOC104802063, LOC104824365, LOC104813624, LOC104813594, LOC104823070, LOC104810713, LOC104812311, LOC104803840, LOC104819138, LOC104798471, LOC104826628,
LOC104810503, LOC104811795, LOC104813652, LOC104808104, LOC104801022, LOC104823203

Product: transcription factor PIF4
